Organism: Arabidopsis thaliana
Source: MapMan bin assignment (PLAZA 5.0)

Genes assigned to this bin (1):
- PYRB (PYRIMIDINE B)

MapMan bin: Nucleotide metabolism > pyrimidines > de novo biosynthesis > aspartate transcarbamoylase
Identifier: 6.2.1.2
Parent bin: Nucleotide metabolism > pyrimidines > de novo biosynthesis
